CDP-diacylglycerol biosynthesis in Aneurinibacillus danicus

Class: Phospholipid metabolism. Proteins placed by automatic annotation (unreviewed entries).

Sub-pathway: CDP-diacylglycerol from sn-glycerol 3-phosphate
Step 3 of 3: phosphatidate cytidylyltransferase (EC 2.7.7.41). Genes: ADA01nite_10850 (A0A511V3X2)
  a 1,2-diacyl-sn-glycero-3-phosphate + CTP + H(+) = a CDP-1,2-diacyl-sn-glycerol + diphosphate [RHEA:16229]
